A KEGG organism pathway
Organism: Ehrlichia japonica (Prokaryotes > Bacteria > Alphaproteobacteria > Ehrlichia)
Derived from the reference map by orthology, which does not show that the pathway is active here.

Reaction sequence 1:
Step 1: UDP => dUDP. dUDP + Thioredoxin disulfide + H2O <=> Thioredoxin + UDP (R02018, EC 1.17.4.1). Catalysed by ribonucleoside-diphosphate reductase alpha chain: EHF_0402; ribonucleoside-diphosphate reductase beta chain: EHF_0670.
Step 2: dUDP <=> dUTP. ATP + dUDP <=> ADP + dUTP (R02331, EC 2.7.4.6). Catalysed by nucleoside-diphosphate kinase: EHF_0069.
Step 3: dUTP => dUMP. dUTP + H2O <=> dUMP + Diphosphate (R02100, EC 3.6.1.23). Catalysed by dUTP diphosphatase: dut (EHF_0447).
Step 4: dUMP => dTMP. 5,10-Methylenetetrahydrofolate + dUMP + NADPH + H+ <=> Tetrahydrofolate + dTMP + NADP+ (R06613, EC 2.1.1.148). Catalysed by thymidylate synthase (FAD): thyX (EHF_0273).
Step 5: dTMP => dTDP. ATP + dTMP <=> ADP + dTDP (R02094, EC 2.7.4.9). Catalysed by dTMP kinase: tmk (EHF_0203).
Step 6: dTDP <=> dTTP. ATP + dTDP <=> ADP + dTTP (R02093, EC 2.7.4.6). Catalysed by nucleoside-diphosphate kinase: EHF_0069.

Reaction sequence 2:
Step 1: UMP <=> UDP. ATP + UMP <=> ADP + UDP (R00158, EC 2.7.4.22). Catalysed by uridylate kinase: pyrH (EHF_0220).
Step 2: UDP <=> UTP. ATP + UDP <=> ADP + UTP (R00156, EC 2.7.4.6). Catalysed by nucleoside-diphosphate kinase: EHF_0069.
Step 3: UTP => CTP. ATP + UTP + Ammonia <=> ADP + Orthophosphate + CTP (R00571, EC 6.3.4.2). Catalysed by CTP synthase: pyrG (EHF_0892). Alternatively: ATP + UTP + L-Glutamine + H2O <=> ADP + Orthophosphate + CTP + L-Glutamate (R00573, EC 6.3.4.2). Catalysed by CTP synthase: pyrG.
Step 4: CTP <=> CDP. ATP + CDP <=> ADP + CTP (R00570, EC 2.7.4.6). Catalysed by nucleoside-diphosphate kinase: EHF_0069.

Reaction sequence 3:
Step 1: ADP => dADP. dADP + Thioredoxin disulfide + H2O <=> Thioredoxin + ADP (R02017, EC 1.17.4.1). Catalysed by ribonucleoside-diphosphate reductase alpha chain: EHF_0402; ribonucleoside-diphosphate reductase beta chain: EHF_0670.
Step 2: dADP => dATP. ATP + dADP <=> ADP + dATP (R01137, EC 2.7.4.6). Catalysed by nucleoside-diphosphate kinase: EHF_0069.
Step 3: New starting compound: GDP => dGDP. dGDP + Thioredoxin disulfide + H2O <=> GDP + Thioredoxin (R02019, EC 1.17.4.1). Catalysed by ribonucleoside-diphosphate reductase alpha chain: EHF_0402; ribonucleoside-diphosphate reductase beta chain: EHF_0670.
Step 4: dGDP => dGTP. ATP + dGDP <=> ADP + dGTP (R01857, EC 2.7.4.6). Catalysed by nucleoside-diphosphate kinase: EHF_0069.
Step 5: New starting compound: CDP => dCDP. dCDP + Thioredoxin disulfide + H2O <=> Thioredoxin + CDP (R02024, EC 1.17.4.1). Catalysed by ribonucleoside-diphosphate reductase alpha chain: EHF_0402; ribonucleoside-diphosphate reductase beta chain: EHF_0670.
Step 6: dCDP <=> dCTP. ATP + dCDP <=> ADP + dCTP (R02326, EC 2.7.4.6). Catalysed by nucleoside-diphosphate kinase: EHF_0069.
Step 7: New starting compound: UDP => dUDP. Reaction R02018 (EHF_0402, EHF_0670), as in step 1 of reaction sequence 1.
Step 8: dUDP <=> dUTP. Reaction R02331 (EHF_0069), as in step 2 of reaction sequence 1.

Reaction sequence 4:
Step 1: L-Glutamine => Carbamoyl phosphate. 2 ATP + L-Glutamine + HCO3- + H2O <=> 2 ADP + Orthophosphate + L-Glutamate + Carbamoyl phosphate (R00575, EC 6.3.5.5). Catalysed by carbamoyl-phosphate synthase large subunit: carB (EHF_0330); carbamoyl-phosphate synthase small subunit: carA (EHF_0449).
Step 2: Carbamoyl phosphate => N-Carbamoyl-L-aspartate. Carbamoyl phosphate + L-Aspartate <=> Orthophosphate + N-Carbamoyl-L-aspartate (R01397, EC 2.1.3.2). Catalysed by aspartate carbamoyltransferase catalytic subunit: pyrB (EHF_0552).
Step 3: N-Carbamoyl-L-aspartate <=> (S)-Dihydroorotate. (S)-Dihydroorotate + H2O <=> N-Carbamoyl-L-aspartate (R01993, EC 3.5.2.3). Catalysed by dihydroorotase: pyrC (EHF_0325).
Step 4: (S)-Dihydroorotate <=> Orotate. (S)-Dihydroorotate + Quinone <=> Orotate + Hydroquinone (R01868, EC 1.3.5.2). Catalysed by dihydroorotate dehydrogenase: pyrD (EHF_0816).
Step 5: Orotate + 5-Phospho-alpha-D-ribose 1-diphosphate <=> Orotidine 5'-phosphate. Orotidine 5'-phosphate + Diphosphate <=> Orotate + 5-Phospho-alpha-D-ribose 1-diphosphate (R01870, EC 2.4.2.10). Catalysed by orotate phosphoribosyltransferase: pyrE (EHF_0077).
Step 6: Orotidine 5'-phosphate => UMP. Orotidine 5'-phosphate <=> UMP + CO2 (R00965, EC 4.1.1.23). Catalysed by orotidine-5'-phosphate decarboxylase: EHF_0696.

Further reactions:
* UMP => Uridine. UMP + H2O <=> Uridine + Orthophosphate (R00963, EC 3.1.3.5). Catalysed by 5'/3'-nucleotidase: surE (EHF_0695).
* dUMP => dUDP. ATP + dUMP <=> ADP + dUDP (R02098, EC 2.7.4.9). Catalysed by dTMP kinase: tmk.
* dUMP => Deoxyuridine. dUMP + H2O <=> Deoxyuridine + Orthophosphate (R02102, EC 3.1.3.5). Catalysed by 5'/3'-nucleotidase: surE.
* dTMP => Thymidine. dTMP + H2O <=> Thymidine + Orthophosphate (R01569, EC 3.1.3.5). Catalysed by 5'/3'-nucleotidase: surE.
* dTTP => dTMP. dTTP + H2O <=> dTMP + Diphosphate (R11323, EC 3.6.1.-). Catalysed by nucleoside triphosphate pyrophosphatase: maf (EHF_0456).
* UTP => UMP. UTP + H2O <=> UMP + Diphosphate (R00662, EC 3.6.1.-). Catalysed by nucleoside triphosphate pyrophosphatase: maf.
* CTP => CMP. CTP + H2O <=> CMP + Diphosphate (R00515, EC 3.6.1.-). Catalysed by nucleoside triphosphate pyrophosphatase: maf.
* CMP => Cytidine. CMP + H2O <=> Cytidine + Orthophosphate (R00511, EC 3.1.3.5). Catalysed by 5'/3'-nucleotidase: surE.
* CMP <=> CDP. ATP + CMP <=> ADP + CDP (R00512, EC 2.7.4.25). Catalysed by CMP/dCMP kinase: cmk (EHF_0350).
* dCMP => Deoxycytidine. dCMP + H2O <=> Deoxycytidine + Orthophosphate (R01664, EC 3.1.3.5). Catalysed by 5'/3'-nucleotidase: surE.
* dCMP <=> dCDP. ATP + dCMP <=> ADP + dCDP (R01665, EC 2.7.4.25). Catalysed by CMP/dCMP kinase: cmk.
* 2'-Deoxy-5-hydroxymethylcytidine-5'-diphosphate => 2'-Deoxy-5-hydroxymethylcytidine-5'-triphosphate. 2'-Deoxy-5-hydroxymethylcytidine-5'-diphosphate + ATP <=> 2'-Deoxy-5-hydroxymethylcytidine-5'-triphosphate + ADP (R00139, EC 2.7.4.6). Catalysed by nucleoside-diphosphate kinase: EHF_0069.
* dCTP => dUTP. dCTP + H2O <=> dUTP + Ammonia (R02325, EC 3.5.4.13). Catalysed by dCTP deaminase: dcd (EHF_0252).
* 3'-UMP => Uridine. 3'-UMP + H2O <=> Uridine + Orthophosphate (R01877, EC 3.1.3.6). Catalysed by 5'/3'-nucleotidase: surE.
* 3'-CMP => Cytidine. 3'-CMP + H2O <=> Cytidine + Orthophosphate (R02370, EC 3.1.3.6). Catalysed by 5'/3'-nucleotidase: surE.

Name of this pathway: Pyrimidine metabolism - Ehrlichia japonica
KEGG pathway ehh00240
Class: Metabolism > Nucleotide metabolism

Modules complete in this genome:
* Pyrimidine ribonucleotide biosynthesis, UMP => UDP/UTP,CDP/CTP (M00052)
* Deoxyribonucleotide biosynthesis, ADP/GDP/CDP/UDP => dATP/dGTP/dCTP/dUTP (M00053)
* Pyrimidine deoxyribonucleotide biosynthesis, UDP => dTTP (M00938)
